# Carbohydrate metabolism > starch metabolism > granule initiation > initiation factor (PTST2)

Organism: Coffea canephora
Source: MapMan bin assignment (PLAZA 5.0)

Genes assigned to this bin (1):
- Cc11_g13580

Identifier: 3.2.1.1
Parent bin: Carbohydrate metabolism > starch metabolism > granule initiation
